Organism: Thauera linaloolentis 47Lol = DSM 12138. Proteins placed by automatic annotation (unreviewed entries).

Sub-pathway: 5-aminolevulinate from L-glutamyl-tRNA(Glu)
Step 1 of 2: glutamyl-tRNA reductase (EC 1.2.1.70). Genes: hemA (C666_01660, N6YFR9)
  (S)-4-amino-5-oxopentanoate + tRNA(Glu) + NADP(+) = L-glutamyl-tRNA(Glu) + NADPH + H(+) [RHEA:12344]
Step 2 of 2: glutamate-1-semialdehyde 2,1-aminomutase (EC 5.4.3.8). Genes: hemL (C666_06445, N6YD38)
  (S)-4-amino-5-oxopentanoate = 5-aminolevulinate [RHEA:14265]

Sub-pathway: coproporphyrinogen-III from 5-aminolevulinate
Step 1 of 4: porphobilinogen synthase (EC 4.2.1.24). Genes: C666_02025 (N6Z7Y7)
  2 5-aminolevulinate = porphobilinogen + 2 H2O + H(+) [RHEA:24064]
Step 2 of 4: hydroxymethylbilane synthase (EC 2.5.1.61). Genes: hemC (C666_01725, N6Z7Q3)
  4 porphobilinogen + H2O = hydroxymethylbilane + 4 NH4(+) [RHEA:13185]
Step 3 of 4: uroporphyrinogen-III synthase (EC 4.2.1.75). Genes: C666_01730 (N6ZDY6)
  hydroxymethylbilane = uroporphyrinogen III + H2O [RHEA:18965]
Step 4 of 4: uroporphyrinogen decarboxylase (EC 4.1.1.37). Genes: hemE (C666_15280, N6Y1S9)
  uroporphyrinogen III + 4 H(+) = coproporphyrinogen III + 4 CO2 [RHEA:19865]

Sub-pathway: protoporphyrinogen-IX from coproporphyrinogen-III (AdoMet route)
Step 1 of 1: coproporphyrinogen dehydrogenase (EC 1.3.98.3). Genes: C666_13650 (N6XWT0)
  coproporphyrinogen III + 2 S-adenosyl-L-methionine = protoporphyrinogen IX + 2 5'-deoxyadenosine + 2 L-methionine + 2 CO2 [RHEA:15425]

Sub-pathway: protoporphyrinogen-IX from coproporphyrinogen-III (O2 route)
Step 1 of 1: coproporphyrinogen oxidase (EC 1.3.3.3). Genes: hemF (C666_01750, N6Z7R1)
  coproporphyrinogen III + O2 + 2 H(+) = protoporphyrinogen IX + 2 CO2 + 2 H2O [RHEA:18257]

Sub-pathway: protoporphyrin-IX from protoporphyrinogen-IX
Step 1 of 1. Genes: C666_06250 (N6Y5C6)
  protoporphyrinogen IX + 3 A = protoporphyrin IX + 3 AH2 [RHEA:62000]

Pathway: protoporphyrin-IX biosynthesis (porphyrin-containing compound metabolism) in Thauera linaloolentis 47Lol = DSM 12138.
